Glycine biosynthesis in Marinobacter similis

Class: Amino-acid biosynthesis. Proteins placed by automatic annotation (unreviewed entries).

Sub-pathway: glycine from L-serine
Step 1 of 1: glycine hydroxymethyltransferase (EC 2.1.2.1). Genes: glyA (AU14_13990, W5YJP2)
  (6R)-5,10-methylene-5,6,7,8-tetrahydrofolate + glycine + H2O = (6S)-5,6,7,8-tetrahydrofolate + L-serine [RHEA:15481]
